eriodictyol C-glucosylation

Organism: Anacardium occidentale
Source: CashewCyc enzyme list, placed on PMN pathways by enzyme name (computationally predicted pathway/genome database)

Identifier: PWY-7188
Synonyms: eriodictyol C-glucosylation
Pathway class: Flavone Biosynthesis
Linked pathways: (2S)-eriodictyol -> luteolin biosynthesis
Expected taxonomic range: Viridiplantae
Expected taxonomic range: Viridiplantae
References: PMID 17404902, 1824129, 16651765, 12026171, 11172671, 20647377, 19411659, 16494903

Summary (from the reference record of this pathway):
C-glycosides are widespread in the plant kingdom and have been shown to occur in at least 20 families of angiosperms. Moreover, they have also been found in insects and microbes [PMID 17404902] and are attributed to a broad range of biological activities. They act as antioxidants [PMID 1824129], show antimicrobial activity [PMID 16651765], facilitate mycorrhizal symbioses [PMID 12026171], screen and protect from UV and are valuable agents in preventing lipoprotein oxidation and cancer development [PMID 11172671] in humans. C-glycosideflavonoids represent the largest group of C-glycosides and are especially dominant in cereals such as maize, wheat and rice [PMID 17404902]. The special attachment of the aglycone directly to the C1 of the pyranose ring of a sugar confers high structural stability to the C-glycosides which even withstand acidic treatment. The pathway has been shown to proceed via 2-hydroxyflavanone precursors. This first committed reaction of the pathway is catalyzed by a flavanone 2-hydroxylase which hydoxylates the corresponding flavanones [PMID 20647377]. The C-glycosyltransferase only acts on the open form of the 2-hydroxyflavanones, i.e. dibenzoylmethane tautomers which are subsequently glycosylated in either the 6C or 8C position of the A ring [PMID 19411659]. In vitro experiments showed that upon acidic treatment the 2-hydroxyflavanone glucosides were dehydrated to the corresponding flavones forming a mixture of 6C and 8C-glycosylflavones. However, in planta experiments demonstrated the existence of a C-glycosylflavanone dehydratase which preferentially catalyzed the formation of 6C-glycosylflavones [PMID 19411659]. C-glycosylflavones extracted from rice revealed a pattern of β-D-glucose attached to 6C and β-D-arabinopyranose attached to 8C of the A-ring whereas in wheat the pattern was β-D-glucose in 6C and β-D-xylopyranose in the 8C position [PMID 16494903]. To date the characterized C-glycosyltransferases only act on UDP-α-D-glucose in vitro [PMID 19411659] and the question whether or not one or more C-glycosyltransferases are involved in the pathway remains to be shown. Besides orientin and isoorientin various other C-glycosylflavones in cereals are produced from either (2S)-naringenin (see C-glycosylflavone biosynthesis I) or (2S)-pinocembrin (see C-glycosylflavone biosynthesis III).

Reaction steps:
1. (2S)-eriodictyol + a reduced [NADPH-hemoprotein reductase] + dioxygen + H+ => 2-hydroxyeriodictyol + an oxidized [NADPH-hemoprotein reductase] + H2O (EC 1.14.14.162; RXN-14077)
   no enzyme is linked to this step in the database
2. 2-hydroxyeriodictyol <=> 1-(3,4-dihydroxyphenyl)-3-(2,4,6-trihydroxyphenyl)propane-1,3-dione + H+ (RXN-14078; spontaneous)
3. UDP-α-D-glucose + 1-(3,4-dihydroxyphenyl)-3-(2,4,6-trihydroxyphenyl)propane-1,3-dione => 1-(3,4-dihydroxyphenyl)-3-(3-C-glucosyl-2,4,6-trihydroxyphenyl)propane-1,3-dione + UDP + H+ (EC 2.4.1.360; RXN-14079)
   enzyme: 1-(3,4-dihydroxyphenyl)-3-(2,4,6-trihydroxyphenyl)propane-1,3-dione 3-C-glucosyltransferase, encoded by Anaoc.0010s1639, Anaoc.0629s0012, Anaoc.0002s0730
4. 1-(3,4-dihydroxyphenyl)-3-(3-C-glucosyl-2,4,6-trihydroxyphenyl)propane-1,3-dione => isoorientin + H2O (EC 4.2.1.M14; RXN-14081)
   no enzyme is linked to this step in the database
5. 1-(3,4-dihydroxyphenyl)-3-(3-C-glucosyl-2,4,6-trihydroxyphenyl)propane-1,3-dione => orientin + H2O (EC 4.2.1.M14; RXN-14082)
   no enzyme is linked to this step in the database
   follows step 3

Genes (3): Anaoc.0010s1639, Anaoc.0629s0012, Anaoc.0002s0730
